Pathway: Acarbose and validamycin biosynthesis - Chenggangzhangella methanolivorans
KEGG pathway cmet00525
Organism: Chenggangzhangella methanolivorans (Prokaryotes > Bacteria > Alphaproteobacteria > Chenggangzhangella)
Derived from the reference map by orthology, which does not show that the pathway is active here.
Class: Metabolism > Biosynthesis of other secondary metabolites

Reactions
  D-Glucose 1-phosphate => dTDP-glucose. dTTP + D-Glucose 1-phosphate <=> Diphosphate + dTDP-glucose (R02328, EC 2.7.7.24). Catalysed by glucose-1-phosphate thymidylyltransferase: rfbA (K6K41_08500).
  dTDP-glucose => dTDP-4-oxo-6-deoxy-D-glucose. dTDP-glucose <=> dTDP-4-oxo-6-deoxy-D-glucose + H2O (R06513, EC 4.2.1.46). Catalysed by dTDP-glucose 4,6-dehydratase: rfbB (K6K41_08490).

Compounds on the reference map, across all species
D-Glucose 1-phosphate; dTDP-glucose; dTDP-4-amino-4,6-dideoxy-D-glucose; Acarbose; dTDP-4-oxo-6-deoxy-D-glucose; Validamycin A; 2-epi-5-epi-Valiolone; 2-epi-5-epi-Valiolone 7-phosphate; 5-epi-Valiolone 7-phosphate; 5-epi-Valiolone; 2-Keto-5-epi-valiolone; Valienone; Valienone 7-phosphate; Salbostatin; Cetoniacytone A; Validoxylamine A; alpha-D-Sedoheptulopyranose 7-phosphate; Acarbose 7IV-phosphate; 5-epi-Valiolol 7-phosphate; 1-epi-Valienol 7-phosphate; 1,7-Diphospho-1-epi-valienol; NDP-1-epi-valienol 7-phosphate; dTDP-acarviose-7-phosphate; 1-epi-Valienol 1-phosphate; NDP-1-epi-valienol; Salbostatin 6'-phosphate; Validamine 7-phosphate; Validone 7-phosphate; Validoxylamine A 7'-phosphate; 2-Amino-5-epi-valiolone; 2-Aminovalienone; Cetoniacytone B; Validamycin B; Valienol 1-phosphate; GDP-valienol; Valienol 7-phosphate

Related pathways
  Pentose phosphate pathway; Amino sugar and nucleotide sugar metabolism
